One subsystem of EMBL GEMs Riemerella columbina DSM 16469, a genome-scale metabolic model of Riemerella columbina DSM 16469: 3 reactions and 4 genes.
The model file names no subsystems; reactions are grouped by the subsystem or pathway that their identifiers have in BiGG, VMH, KEGG or MetaCyc, so a group may be only a fragment of its pathway.

reaction | equation | compartment | EC | gene rule | PMID
ACP1 FMN | FMN + H2O -> Phosphate + Riboflavin | cytosol | 3.1.3.2 | WP_018674764.1 | -
GTP cyclohydrolase II | GTP + 3 H2O -> Formate + 2 H+ + Diphosphate + 2 5 Diamino 6 hydroxy 4 5 phosphoribosylamino pyrimidine | cytosol | - | WP_018675336.1 or WP_018675710.1 | -
Diaminohydroxyphosphoribosylaminopyrimidine deaminase | H+ + H2O + 2 5 Diamino 6 hydroxy 4 5 phosphoribosylamino pyrimidine -> 5-Amino-6-(5'-phosphoribosylamino)uracil + Ammonium | cytosol | - | WP_026315645.1 | -

Genes: WP_018674764.1, WP_026315645.1, WP_018675336.1, WP_018675710.1

Subsystem: Riboflavin metabolism